Molybdopterin biosynthesis in Vibrio chagasii

Class: Cofactor biosynthesis. Proteins placed by automatic annotation (unreviewed entries).

Member: molybdopterin synthase (EC 2.8.1.12). Genes: BTO10_17020 (A0A2S7VG11)
  2 [molybdopterin-synthase sulfur-carrier protein]-C-terminal-Gly-aminoethanethioate + cyclic pyranopterin phosphate + H2O = molybdopterin + 2 [molybdopterin-synthase sulfur-carrier protein]-C-terminal Gly-Gly + 2 H(+) [RHEA:26333]
Member: molybdopterin molybdotransferase (EC 2.10.1.1). Genes: BTO10_13880 (A0A2S7VEB4), BTO10_03945 (A0A2S7VP71)
  adenylyl-molybdopterin + molybdate = Mo-molybdopterin + AMP + H(+) [RHEA:35047]
Member: GTP 3',8-cyclase (EC 4.1.99.22). Genes: moaA (BTO10_17040, A0A2S7VGZ4)
  GTP + AH2 + S-adenosyl-L-methionine = (8S)-3',8-cyclo-7,8-dihydroguanosine 5'-triphosphate + 5'-deoxyadenosine + L-methionine + A + H(+) [RHEA:49576]
Member: cyclic pyranopterin monophosphate synthase (EC 4.6.1.17). Genes: moaC (BTO10_17030, A0A2S7VHF8)
  (8S)-3',8-cyclo-7,8-dihydroguanosine 5'-triphosphate = cyclic pyranopterin phosphate + diphosphate [RHEA:49580]
Other members. Genes: BTO10_17025 (A0A2S7VG17), BTO10_17035 (A0A2S7VHS7)
